L-homocysteine biosynthesis in Constantimarinum furrinae

Class: Amino-acid biosynthesis. Proteins placed by automatic annotation (unreviewed entries).

Sub-pathway: L-homocysteine from S-adenosyl-L-homocysteine
Step 1 of 1: adenosylhomocysteinase (EC 3.13.2.1). Genes: ahcY (ALE3EI_0681, A0A7G8PSE2)
  S-adenosyl-L-homocysteine + H2O = L-homocysteine + adenosine [RHEA:21708]
